One subsystem of Gut microbiome atlas model msp_0566, a genome-scale metabolic model of unclassified Clostridiales 5 (metagenomic species pangenome msp_0566): 3 reactions.
The model file names no subsystems; reactions are grouped by the subsystem or pathway that their identifiers have in BiGG, VMH, KEGG or MetaCyc, so a group may be only a fragment of its pathway.

1. 7-methyl-3-oxo-6-octenoyl-CoA:acetyl-CoA C-acyltransferase, EC 2.3.1.16
   CoA + 7-Methyl-3-oxo-6-octenoyl-CoA → Acetyl-CoA + 5-Methylhex-4-enoyl-CoA  (cytosol)

2. 3-hydroxy-5-methylhex-4-enoyl-CoA hydro-lyase, EC 4.2.1.17
   H2O + (2E)-5-Methylhexa-2,4-dienoyl-CoA → 3-Hydroxy-5-methylhex-4-enoyl-CoA  (cytosol)

3. 3-methylcrotonyl-CoA:acetyl-CoA C-acyltransferase, EC 2.3.1.16
   CoA + 5-Methyl-3-oxo-4-hexenoyl-CoA → Acetyl-CoA + Dimethylacryloyl-CoA  (cytosol)

Subsystem: Geraniol degradation